Glycosaminoglycan degradation - Cryptococcus decagattii
KEGG pathway cdec00531
Organism: Cryptococcus decagattii (Eukaryotes > Fungi > Basidiomycetes > Tremellomycetes)
Derived from the reference map by orthology, which does not show that the pathway is active here.
Class: Metabolism > Glycan biosynthesis and metabolism

Reactions:
(Gal)1 (GlcNAc)2 (S)1 => (Gal)1 (GlcNAc)1 (S)1. G13074 + H2O <=> G01391 + N-Acetyl-D-glucosamine (R07809, EC 3.2.1.52). Catalysed by hexosaminidase: IAS62_004086 (89990858).
(Gal)1 (GlcNAc)2 (S)2 => (Gal)1 (GlcNAc)1 (S)1. G13073 + H2O <=> G01391 + N-Acetyl-D-glucosamine 6-sulfate (R07810, EC 3.2.1.52). Catalysed by hexosaminidase: IAS62_004086.
